Cell wall biosynthesis in Paeniclostridium sordellii SSCC18392
Subsystem of AGORA2 Paeniclostridium sordellii SSCC18392, a genome-scale metabolic model of Paeniclostridium sordellii SSCC18392, version 2.01. It holds 36 reactions and 21 genes.
Reactions are grouped by the subsystem they have in other AGORA2 strains.

1. CDP-glycerol polyglycerophosphate glycerophosphotransferase
   N-Acetyl-beta-D-mannosaminyl-1,4-N-acetyl-D- glucosaminyldiphosphoundecaprenol + 45 CDPglycerol ⇌ 45 CMP + 45 H+ + Prenol-45n teichoic acid  (cytoplasm)

2. D-alanine-polyphosphoribitol ligase
   45 D-alanine + 45 ATP + Prenol-45n teichoic acid → 45 AMP + 45 H2O + 45 Diphosphate + Prenol-45n teichoic acid-alanine substituted  (cytoplasm)
   Genes: Paeniclostridium_sordellii_SSCC18392__.RAST.CDS.1949 and Paeniclostridium_sordellii_SSCC18392__.RAST.CDS.1953 and Paeniclostridium_sordellii_SSCC18392__.RAST.CDS.1951 and Paeniclostridium_sordellii_SSCC18392__.RAST.CDS.1950

3. Teichoic acid D-alanine substituted export
   Peptidoglycan polymer (n-1 subunits) + Prenol-45n teichoic acid-alanine substituted ⇌ glycerol teichoic acid (n=45), linked, D-ala substituted + Undecaprenyl phosphate  (cytoplasm)

4. UDP-N-acetylglucosamine:undecaprenylphosphate N-acetylglucosamine -1-phosphate transferase, EC 2.7.8.33
   UDP-N-acetyl-alpha-D-glucosamine(2-) + Undecaprenyl phosphate → UMP + Undecaprenyl diphospho N-acetyl-glucosamine  (cytoplasm)

5. Minor teichoic acid synthesis (n=30)
   H2O + 30 UDP-N-acetyl-D-galactosamine(2-) + 30 UDPglucose ⇌ minor teichoic acid (acetylgalactosamine glucose phosphate, n=30) + 30 UDP + 30 UMP  (cytoplasm)

6. phospho-N-acetylmuramoyl-pentapeptide-transferase (gamma-glutamate), EC 2.7.8.13
   UDP-N-acetylmuramoyl-L-alanyl-gamma-D-glutamyl-L-lysyl-D-alanyl-D-alanine + Undecaprenyl phosphate → Undecaprenyl-diphospho-N-acetylmuramoyl-L-alanyl-gamma-D-glutamyl-L-lysyl-D-alanyl-D-alanine + UMP  (cytoplasm)
   Genes: Paeniclostridium_sordellii_SSCC18392__.RAST.CDS.2566

7. UDP-N-acetylglucosamine-N-acetylmuramyl-(pentapeptide)pyrophosphoryl-undecaprenol N-acetylglucosamine transferase, EC 2.4.1.227
   Undecaprenyl-diphospho-N-acetylmuramoyl-L-alanyl-gamma-D-glutamyl-L-lysyl-D-alanyl-D-alanine + UDP-N-acetyl-alpha-D-glucosamine(2-) → H+ + Undecaprenyl-diphospho-N-acetylmuramoyl-(N-acetylglucosamine)-L-alanyl-gamma-D-glutamyl-L-lysyl-D-alanyl-D-alanine + UDP  (cytoplasm)
   Genes: Paeniclostridium_sordellii_SSCC18392__.RAST.CDS.2563

8. phospho-N-acetylmuramoyl-pentapeptide-transferase (meso-2,6-diaminopimelate), EC 2.7.8.13
   Undecaprenyl phosphate + UDP-N-acetylmuramoyl-L-alanyl-D-glutamyl-meso-2,6-diaminopimeloyl-D-alanyl-D-alanine → Undecaprenyl-diphospho-N-acetylmuramoyl-L-alanyl-D-glutamyl-meso-2,6-diaminopimeloyl-D-alanyl-D-alanine + UMP  (cytoplasm)
   Genes: Paeniclostridium_sordellii_SSCC18392__.RAST.CDS.2566

9. UDP-N-acetylglucosamine-N-acetylmuramyl-(pentapeptide)pyrophosphoryl-undecaprenol N-acetylglucosamine transferase, EC 2.4.1.227
   UDP-N-acetyl-alpha-D-glucosamine(2-) + Undecaprenyl-diphospho-N-acetylmuramoyl-L-alanyl-D-glutamyl-meso-2,6-diaminopimeloyl-D-alanyl-D-alanine → H+ + Undecaprenyl-diphospho-N-acetylmuramoyl-(N-acetylglucosamine)-L-ala-D-glu-meso-2,6-diaminopimeloyl-D-ala-D-ala + UDP  (cytoplasm)
   Genes: Paeniclostridium_sordellii_SSCC18392__.RAST.CDS.2563

10. Peptidoglycan subunit synthesis
   Peptidoglycan polymer (n-1 subunits) + H+ + Undecaprenyl-diphospho-N-acetylmuramoyl-(N-acetylglucosamine)-L-ala-D-glu-meso-2,6-diaminopimeloyl-D-ala-D-ala → Peptidoglycan polymer (n subunits) + CO2 + Undecaprenyl diphosphate  (cytoplasm)
   Genes: Paeniclostridium_sordellii_SSCC18392__.RAST.CDS.2940 or Paeniclostridium_sordellii_SSCC18392__.RAST.CDS.2003 or Paeniclostridium_sordellii_SSCC18392__.RAST.CDS.1232

11. undecaprenyl-diphosphatase, EC 3.6.1.27
   H2O + Undecaprenyl diphosphate → H+ + phosphate + Undecaprenyl phosphate  (cytoplasm)
   Genes: Paeniclostridium_sordellii_SSCC18392__.RAST.CDS.1894

12. Teichoic acid glucose substituted export
   Peptidoglycan polymer (n-1 subunits) + Prenol-45n teichoic acid-glucose substituted ⇌ glycerol teichoic acid (n=45), linked, glucose substituted + Undecaprenyl phosphate  (cytoplasm)

13. Teichoic acid unsubstituted export
   Peptidoglycan polymer (n-1 subunits) + Prenol-45n teichoic acid ⇌ glycerol teichoic acid (n=45), linked, unsubstituted + Undecaprenyl phosphate  (cytoplasm)

14. Polyglycerol-phosphate alpha-glucosyltransferase
   Prenol-45n teichoic acid + 45 UDPglucose ⇌ 45 H+ + Prenol-45n teichoic acid-glucose substituted + 45 UDP  (cytoplasm)

15. glucosamine-1-phosphate N-acetyltransferase, EC 2.3.1.157
   Acetyl-CoA + D-Glucosamine 1-phosphate → N-Acetyl-D-glucosamine 1-phosphate + CoA + H+  (cytoplasm)
   Genes: Paeniclostridium_sordellii_SSCC18392__.RAST.CDS.3264 and Paeniclostridium_sordellii_SSCC18392__.RAST.CDS.3264

16. 3-hydroxybutyryl-CoA dehydrogenase, EC 1.1.1.157
   3-hydroxyadipyl-CoA + NAD+ → 2 H+ + NADH + 3-Oxoadipyl-CoA  (cytoplasm)

17. Hexadecanoyl(palmitoyl)-glycerol-3-phosphate O-acyltransferase
   Glycerol 3-phosphate + fa6coa,Iso-C16:0 CoA Isohexadecanoyl-CoA ⇌ 1-hexadecanoyl-sn-glycerol 3-phosphate + CoA  (cytoplasm)
   Genes: Paeniclostridium_sordellii_SSCC18392__.RAST.CDS.2489 and Paeniclostridium_sordellii_SSCC18392__.RAST.CDS.2542

18. phosphoglucosamine mutase, EC 5.4.2.10
   D-Glucosamine 1-phosphate ⇌ D-Glucosamine 6-phosphate  (cytoplasm)
   Genes: Paeniclostridium_sordellii_SSCC18392__.RAST.CDS.3227

19. Stearoyl-glycerol-3-phosphate O-acyltransferase
   Glycerol 3-phosphate + Stearoyl-CoA (n-C18:0CoA) → 1-octadecanoyl-sn-glycerol 3-phosphate + CoA  (cytoplasm)
   Genes: Paeniclostridium_sordellii_SSCC18392__.RAST.CDS.2489 and Paeniclostridium_sordellii_SSCC18392__.RAST.CDS.2542

20. Tetradecanoyl-CoA(myristoyl)-glycerol-3-phosphate O-acyltransferase
   Glycerol 3-phosphate + Tetradecanoyl-CoA (n-C14:0CoA) ⇌ 1-tetradecanoyl-sn-glycerol 3-phosphate + CoA  (cytoplasm)
   Genes: Paeniclostridium_sordellii_SSCC18392__.RAST.CDS.2489 and Paeniclostridium_sordellii_SSCC18392__.RAST.CDS.2542

21. Myristoyl-lipoteichoic acid synthesis n=24 unlinked D-alanine substituted
   24 D-alanine + 24 ATP + Myristoyllipoteichoic acid (n=24), linked, unsubstituted → 24 AMP + 24 H2O + Myristoyllipoteichoic acid (n=24), linked, D-alanine substituted + 24 Diphosphate  (cytoplasm)
   Genes: Paeniclostridium_sordellii_SSCC18392__.RAST.CDS.1953

22. Palmitoyl-lipoteichoic acid synthesis n=24 unlinked D-alanine substituted
   24 D-alanine + 24 ATP + Palmitoyllipoteichoic acid (n=24), linked, unsubstituted → 24 AMP + 24 H2O + Palmitoyllipoteichoic acid (n=24), linked, D-alanine substituted + 24 Diphosphate  (cytoplasm)
   Genes: Paeniclostridium_sordellii_SSCC18392__.RAST.CDS.1953

23. Stearoyl-lipoteichoic acid synthesis n=24 unlinked D-alanine substituted
   24 D-alanine + 24 ATP + Stearoyllipoteichoic acid (n=24), linked, unsubstituted → 24 AMP + 24 H2O + 24 Diphosphate + Stearoyllipoteichoic acid (n=24), linked, D-alanine substituted  (cytoplasm)
   Genes: Paeniclostridium_sordellii_SSCC18392__.RAST.CDS.1953

24. Anteisopentadecanoyl-lipoteichoic acid synthesis n=24 unlinked D-alanine substituted
   Anteisopentadecanoyllipoteichoic acid (n=24), linked, unsubstituted + 24 D-alanine + 24 ATP → Anteisopentadecanoyllipoteichoic acid (n=24), linked, D-alanine substituted + 24 AMP + 24 H2O + 24 Diphosphate  (cytoplasm)
   Genes: Paeniclostridium_sordellii_SSCC18392__.RAST.CDS.1953

25. Anteisoheptadecanoyl-lipoteichoic acid synthesis n=24 unlinked D-alanine substituted
   Anteisoheptadecanoyllipoteichoic acid (n=24), linked, unsubstituted + 24 D-alanine + 24 ATP → Anteisoheptadecanoyllipoteichoic acid (n=24), linked, D-alanine substituted + 24 AMP + 24 H2O + 24 Diphosphate  (cytoplasm)
   Genes: Paeniclostridium_sordellii_SSCC18392__.RAST.CDS.1953

26. Isotetradecanoyl-lipoteichoic acid synthesis n=24 unlinked D-alanine substituted
   24 D-alanine + 24 ATP + Isotetradecanoyllipoteichoic acid (n=24), linked, unsubstituted → 24 AMP + 24 H2O + Isotetradecanoyllipoteichoic acid (n=24), linked, D-alanine substituted + 24 Diphosphate  (cytoplasm)
   Genes: Paeniclostridium_sordellii_SSCC18392__.RAST.CDS.1953

27. Isopentadecanoyl-lipoteichoic acid synthesis n=24 unlinked D-alanine substituted
   24 D-alanine + 24 ATP + Isopentadecanoyllipoteichoic acid (n=24), linked, unsubstituted → 24 AMP + 24 H2O + Isopentadecanoyllipoteichoic acid (n=24), linked, D-alanine substituted + 24 Diphosphate  (cytoplasm)
   Genes: Paeniclostridium_sordellii_SSCC18392__.RAST.CDS.1953

28. Isohexadecanoyl-lipoteichoic acid synthesis n=24 unlinked D-alanine substituted
   24 D-alanine + 24 ATP + Isohexadecanoyllipoteichoic acid (n=24), linked, unsubstituted → 24 AMP + 24 H2O + Isohexadecanoyllipoteichoic acid (n=24), linked, D-alanine substituted + 24 Diphosphate  (cytoplasm)
   Genes: Paeniclostridium_sordellii_SSCC18392__.RAST.CDS.1953

29. Isoheptadecanoyl-lipoteichoic acid synthesis n=24 unlinked D-alanine substituted
   24 D-alanine + 24 ATP + Isoheptadecanoyllipoteichoic acid (n=24), linked, unsubstituted → 24 AMP + 24 H2O + Isoheptadecanoyllipoteichoic acid (n=24), linked, D-alanine substituted + 24 Diphosphate  (cytoplasm)
   Genes: Paeniclostridium_sordellii_SSCC18392__.RAST.CDS.1953

30. UDP-N-acetylenolpyruvoylglucosamine reductase, EC 1.1.1.158
   H+ + NADPH + UDP-N-acetyl-3-O-(1-carboxyvinyl)-D-glucosamine → NADP+ + UDP-N-acetylmuramate  (cytoplasm)
   Genes: Paeniclostridium_sordellii_SSCC18392__.RAST.CDS.2802

31. UDP-N-acetylmuramoyl-L-alanine synthetase, EC 6.3.2.8
   L-alanine + ATP + UDP-N-acetylmuramate → ADP + H+ + phosphate + UDP-N-acetylmuramoyl-L-alanine  (cytoplasm)
   Genes: Paeniclostridium_sordellii_SSCC18392__.RAST.CDS.3261

32. UDP-N-acetylmuramoyl-L-alanyl-D-glutamate synthetase, EC 6.3.2.9
   ATP + D-Glutamate + UDP-N-acetylmuramoyl-L-alanine → ADP + H+ + phosphate + UDP-N-acetylmuramoyl-L-alanyl-D-glutamate  (cytoplasm)
   Genes: Paeniclostridium_sordellii_SSCC18392__.RAST.CDS.2565

33. UDP-N-acetylmuramoyl-L-alanyl-D-glutamyl-meso-2,6-diaminopimelate synthetase, EC 6.3.2.13
   meso-2,6-Diaminoheptanedioate + ATP + UDP-N-acetylmuramoyl-L-alanyl-D-glutamate → ADP + H+ + phosphate + UDP-N-acetylmuramoyl-L-alanyl-D-gamma-glutamyl-meso-2,6-diaminopimelate  (cytoplasm)
   Genes: Paeniclostridium_sordellii_SSCC18392__.RAST.CDS.2577

34. UDP-N-acetylmuramoyl-L-alanyl-D-glutamyl-meso-2,6-diaminopimeloyl-D-alanyl-D-alanine synthetase, EC 6.3.2.15
   D-Alanyl-D-alanine + ATP + UDP-N-acetylmuramoyl-L-alanyl-D-gamma-glutamyl-meso-2,6-diaminopimelate → ADP + H+ + phosphate + UDP-N-acetylmuramoyl-L-alanyl-D-glutamyl-meso-2,6-diaminopimeloyl-D-alanyl-D-alanine  (cytoplasm)

35. Undecaprenyl diphosphate synthase, EC 2.5.1.31
   Farnesyl diphosphate + 8 Isopentenyl diphosphate → 8 Diphosphate + Undecaprenyl diphosphate  (cytoplasm)
   Genes: Paeniclostridium_sordellii_SSCC18392__.RAST.CDS.2610 or Paeniclostridium_sordellii_SSCC18392__.RAST.CDS.174

36. URFGTT, EC 2.1.1.-
   2-Octaprenyl-6-methoxy-1,4-benzoquinone + S-Adenosyl-L-methionine → 2-Octaprenyl-3-methyl-6-methoxy-1,4-benzoquinone + S-Adenosyl-L-homocysteine + H+  (cytoplasm)
   Genes: Paeniclostridium_sordellii_SSCC18392__.RAST.CDS.2072

Genes: Paeniclostridium_sordellii_SSCC18392__.RAST.CDS.1949, Paeniclostridium_sordellii_SSCC18392__.RAST.CDS.1953, Paeniclostridium_sordellii_SSCC18392__.RAST.CDS.1951, Paeniclostridium_sordellii_SSCC18392__.RAST.CDS.1950, Paeniclostridium_sordellii_SSCC18392__.RAST.CDS.3264, Paeniclostridium_sordellii_SSCC18392__.RAST.CDS.2489, Paeniclostridium_sordellii_SSCC18392__.RAST.CDS.2542, Paeniclostridium_sordellii_SSCC18392__.RAST.CDS.2566, Paeniclostridium_sordellii_SSCC18392__.RAST.CDS.2940, Paeniclostridium_sordellii_SSCC18392__.RAST.CDS.2003, Paeniclostridium_sordellii_SSCC18392__.RAST.CDS.1232, Paeniclostridium_sordellii_SSCC18392__.RAST.CDS.3227, Paeniclostridium_sordellii_SSCC18392__.RAST.CDS.2577, Paeniclostridium_sordellii_SSCC18392__.RAST.CDS.2563, Paeniclostridium_sordellii_SSCC18392__.RAST.CDS.2565, Paeniclostridium_sordellii_SSCC18392__.RAST.CDS.3261, Paeniclostridium_sordellii_SSCC18392__.RAST.CDS.2802, Paeniclostridium_sordellii_SSCC18392__.RAST.CDS.1894, Paeniclostridium_sordellii_SSCC18392__.RAST.CDS.2610, Paeniclostridium_sordellii_SSCC18392__.RAST.CDS.174, Paeniclostridium_sordellii_SSCC18392__.RAST.CDS.2072